# Terpenoid backbone biosynthesis - Mirounga leonina (Southern elephant seal)
KEGG pathway mlx00900
Organism: Mirounga leonina (Southern elephant seal) (Eukaryotes > Animals > Mammals > Carnivora)
Derived from the reference map by orthology, which does not show that the pathway is active here.
Class: Metabolism > Metabolism of terpenoids and polyketides

Terpenoids, also known as isoprenoids, are a large class of natural products consisting of isoprene (C5) units. There are two biosynthetic pathways, the mevalonate pathway and the non-mevalonate pathway or the MEP/DOXP pathway, for the terpenoid building blocks: isopentenyl diphosphate (IPP) and dimethylallyl diphosphate (DMAPP). The action of prenyltransferases then generates higher-order building blocks: geranyl diphosphate (GPP), farsenyl diphosphate (FPP), and geranylgeranyl diphosphate (GGPP), which are the precursors of monoterpenoids (C10), sesquiterpenoids (C15), and diterpenoids (C20), respectively. Condensation of these building blocks gives rise to the precursors of sterols (C30) and carotenoids (C40). The MEP/DOXP pathway is absent in higher animals and fungi, but in green plants the MEP/DOXP and mevalonate pathways co-exist in separate cellular compartments. The MEP/DOXP pathway, operating in the plastids, is responsible for the formation of essential oil monoterpenes and linalyl acetate, some sesquiterpenes, diterpenes, and carotenoids and phytol. The mevalonate pathway, operating in the cytosol, gives rise to triterpenes, sterols, and most sesquiterpenes.

C5 isoprenoid biosynthesis, mevalonate pathway (module M00095, complete in this genome):
(1) Acetyl-CoA <=> Acetoacetyl-CoA. 2 Acetyl-CoA <=> CoA + Acetoacetyl-CoA (R00238, EC 2.3.1.9). Catalysed by acetyl-CoA C-acetyltransferase: 118001865, 118001887, ACAT1 (118013185).
(2) Acetoacetyl-CoA + Acetyl-CoA => (S)-3-Hydroxy-3-methylglutaryl-CoA. (S)-3-Hydroxy-3-methylglutaryl-CoA + CoA <=> Acetyl-CoA + H2O + Acetoacetyl-CoA (R01978, EC 2.3.3.10). Catalysed by hydroxymethylglutaryl-CoA synthase: HMGCS2 (118000455), 118006422, 118006561.
(3) (S)-3-Hydroxy-3-methylglutaryl-CoA => (R)-Mevalonate. (R)-Mevalonate + CoA + 2 NADP+ <=> (S)-3-Hydroxy-3-methylglutaryl-CoA + 2 NADPH + 2 H+ (R02082, EC 1.1.1.34). Catalysed by hydroxymethylglutaryl-CoA reductase (NADPH): HMGCR (118016904).
(4) (R)-Mevalonate => (R)-5-Phosphomevalonate. ATP + (R)-Mevalonate <=> ADP + (R)-5-Phosphomevalonate (R02245, EC 2.7.1.36). Catalysed by mevalonate kinase: MVK (118018574).
(5) (R)-5-Phosphomevalonate => (R)-5-Diphosphomevalonate. ATP + (R)-5-Phosphomevalonate <=> ADP + (R)-5-Diphosphomevalonate (R03245, EC 2.7.4.2). Catalysed by phosphomevalonate kinase: PMVK (118013860).
(6) (R)-5-Diphosphomevalonate => Isopentenyl diphosphate. ATP + (R)-5-Diphosphomevalonate <=> ADP + Orthophosphate + Isopentenyl diphosphate + CO2 (R01121, EC 4.1.1.33). Catalysed by diphosphomevalonate decarboxylase: MVD (118023473).
(7) Isopentenyl diphosphate <=> Dimethylallyl diphosphate (R01123, EC 5.3.3.2). Catalysed by isopentenyl-diphosphate Delta-isomerase: IDI1 (118021635).

C10-C20 isoprenoid biosynthesis, non-plant eukaryotes (module M00367, complete in this genome):
(1) Dimethylallyl diphosphate + Isopentenyl diphosphate => Geranyl diphosphate. Dimethylallyl diphosphate + Isopentenyl diphosphate <=> Diphosphate + Geranyl diphosphate (R01658, EC 2.5.1.1). Catalysed by farnesyl diphosphate synthase: FDPS (118013886), 118022280; geranylgeranyl diphosphate synthase, type III: GGPS1 (118012932).
(2) Geranyl diphosphate + Isopentenyl diphosphate => trans,trans-Farnesyl diphosphate. Geranyl diphosphate + Isopentenyl diphosphate <=> Diphosphate + trans,trans-Farnesyl diphosphate (R02003, EC 2.5.1.10). Catalysed by farnesyl diphosphate synthase: FDPS, 118022280; geranylgeranyl diphosphate synthase, type III: GGPS1.
(3) trans,trans-Farnesyl diphosphate + Isopentenyl diphosphate => Geranylgeranyl diphosphate. trans,trans-Farnesyl diphosphate + Isopentenyl diphosphate <=> Diphosphate + Geranylgeranyl diphosphate (R02061, EC 2.5.1.29). Catalysed by geranylgeranyl diphosphate synthase, type III: GGPS1.

Further reactions:
- trans,trans-Farnesyl diphosphate => ditrans,polycis-Polyprenyl diphosphate. trans,trans-Farnesyl diphosphate + n Isopentenyl diphosphate <=> ditrans,polycis-Polyprenyl diphosphate + n Diphosphate (R05556, EC 2.5.1.87). Catalysed by ditrans,polycis-polyprenyl diphosphate synthase: DHDDS (118019837); dehydrodolichyl diphosphate syntase complex subunit NUS1: NUS1 (118000610).
- trans,trans-Farnesyl diphosphate => all-trans-Decaprenyl diphosphate. trans,trans-Farnesyl diphosphate + 7 Isopentenyl diphosphate <=> all-trans-Decaprenyl diphosphate + 7 Diphosphate (R09249, EC 2.5.1.91). Catalysed by decaprenyl-diphosphate synthase subunit 1: PDSS1 (118026571); decaprenyl-diphosphate synthase subunit 2: PDSS2 (118001563).
- trans,trans-Farnesyl diphosphate => S-Farnesyl protein. trans,trans-Farnesyl diphosphate + Protein-cysteine <=> S-Farnesyl protein + Diphosphate (R09844, EC 2.5.1.58). Catalysed by protein farnesyltransferase subunit beta: 118002294; protein farnesyltransferase/geranylgeranyltransferase type-1 subunit alpha: FNTA (118009909).
- S-Farnesyl protein => Protein C-terminal S-farnesyl-L-cysteine. S-Farnesyl protein + H2O <=> Protein C-terminal S-farnesyl-L-cysteine + Peptide (R09845, EC 3.4.24.84). Catalysed by STE24 endopeptidase: ZMPSTE24 (118019572); intramembrane prenyl-peptidase: RCE1 (118016111).
- Protein C-terminal S-farnesyl-L-cysteine => Protein C-terminal S-farnesyl-L-cysteine methyl ester. S-Adenosyl-L-methionine + Protein C-terminal S-farnesyl-L-cysteine <=> S-Adenosyl-L-homocysteine + Protein C-terminal S-farnesyl-L-cysteine methyl ester (R04496, EC 2.1.1.100). Catalysed by protein-S-isoprenylcysteine O-methyltransferase: ICMT (118020069).
- Farnesylcysteine => 2-trans,6-trans-Farnesal. Farnesylcysteine + Oxygen + H2O <=> 2-trans,6-trans-Farnesal + L-Cysteine + Hydrogen peroxide (R09562, EC 1.8.3.5, 1.8.3.6). Catalysed by prenylcysteine oxidase / farnesylcysteine lyase: PCYOX1 (118007999).

Compounds on the reference map, across all species:
Pyruvate; Acetyl-CoA; D-Glyceraldehyde 3-phosphate; Isopentenyl diphosphate; Dimethylallyl diphosphate; Acetoacetyl-CoA; Geranyl diphosphate; Geranylgeranyl diphosphate; (S)-3-Hydroxy-3-methylglutaryl-CoA; (R)-Mevalonate; trans,trans-Farnesyl diphosphate; (R)-5-Phosphomevalonate; (2E,6E)-Farnesol; (R)-5-Diphosphomevalonate; all-trans-Hexaprenyl diphosphate; cis-1,4-Polyisoprene; 2-trans,6-trans-Farnesal; all-trans-Nonaprenyl diphosphate; all-trans-Octaprenyl diphosphate; all-trans-Heptaprenyl diphosphate; all-trans-Pentaprenyl diphosphate; Protein C-terminal S-farnesyl-L-cysteine; di-trans,poly-cis-Undecaprenyl diphosphate; Protein C-terminal S-farnesyl-L-cysteine methyl ester; Phytyl diphosphate; ditrans,polycis-Polyprenyl diphosphate; Polyprenol; 2-C-Methyl-D-erythritol 4-phosphate; 4-(Cytidine 5'-diphospho)-2-C-methyl-D-erythritol; 2-Phospho-4-(cytidine 5'-diphospho)-2-C-methyl-D-erythritol; 1-Deoxy-D-xylulose 5-phosphate; 2-C-Methyl-D-erythritol 2,4-cyclodiphosphate; 1-Hydroxy-2-methyl-2-butenyl 4-diphosphate; Isoprene; 2-cis,6-trans-Farnesyl diphosphate; all-trans-Decaprenyl diphosphate; trans,octacis-Decaprenyl diphosphate; Farnesylcysteine; 2-cis,6-cis-Farnesyl diphosphate; tritrans,heptacis-Undecaprenyl diphosphate; trans,polycis-Polyprenyl diphosphate; S-Farnesyl protein; trans,trans-Farnesyl phosphate; Isopentenyl phosphate; (R)-Mevalonate 3-phosphate; (R)-Mevalonate 3,5-bisphosphate; trans-Anhydromevalonate 5-phosphate

Modules complete in this genome:
- C10-C20 isoprenoid biosynthesis, non-plant eukaryotes (M00367)
- C5 isoprenoid biosynthesis, mevalonate pathway (M00095)

Related pathways:
- Glycolysis / Gluconeogenesis; Steroid biosynthesis; Ubiquinone and other terpenoid-quinone biosynthesis; Cysteine and methionine metabolism; N-Glycan biosynthesis
